Organism: Coprococcus hominis (ex Arizal et al. 2022). Proteins placed by automatic annotation (unreviewed entries).

Sub-pathway: AMP from ADP
Step 1 of 1: adenylate kinase (EC 2.7.4.3). Genes: adk (H9Q76_02035, A0A7G9FNH3)
  AMP + ATP = 2 ADP [RHEA:12973]

Sub-pathway: AMP from adenine
Step 1 of 1: adenine phosphoribosyltransferase (EC 2.4.2.7). Genes: apt (H9Q76_01595, A0A7G9FNA2)
  AMP + diphosphate = 5-phospho-alpha-D-ribose 1-diphosphate + adenine [RHEA:16609]

Pathway: AMP biosynthesis via salvage pathway (purine metabolism) in Coprococcus hominis (ex Arizal et al. 2022).
